A KEGG organism pathway
Organism: Nyctereutes procyonoides (raccoon dog) (Eukaryotes > Animals > Mammals > Carnivora)
The steps and any description are KEGG's general ones. This genome's genes are matched to them by orthology.

[Interactions and regulation (reference wiring, genes placed by orthology)]
WNT1 group (WNT1, WNT2B, WNT2, WNT3, WNT3A, WNT4, WNT5B, WNT5A, WNT6, WNT7B, WNT7A, WNT8B, WNT8A, WNT9B, WNT9A, WNT10B, WNT10A, WNT11, WNT16) activates FZD1 group (FZD1, FZD7, FZD2, FZD3, FZD4, FZD8, FZD5, FZD6, FZD10, FZD9).
FZD1 group activates DVL2/DVL1/DVL3.
DVL2/DVL1/DVL3 inhibits GSK3B.
The complex of GSK3B + AXIN1/AXIN2 + APC/APC2 inhibits CTNNB1.
The complex of PARD6G group (PARD6G, PARD6B, PARD6A, 129514473 [PARD6]) + PRKCI/PRKCZ + CDC42/129520729 [CDC42] + PARD3 binds the complex of MAGI1 + PTEN.
UBE3A inhibits the complex of CRB3 + PATJ + PALS1, the complex of MAGI1 + PTEN and the complex of SCRIB + DLG1/DLG2/DLG3 + LLGL1/LLGL2.
TLR3 activates TICAM1.
TICAM1 activates TRAF3.
TRAF3 activates the complex of IKBKE + TBK1.
The complex of IKBKE + TBK1 activates IRF3.
IRF3 induces expression of IFNB1.
UBE3A activates CTNNB1.
CTNNB1 binds TERT.
TERT binds TCF7/TCF7L1/TCF7L2.
EP300/CREBBP activates TP53.
TADA3/129513773 [TADA3] activates TP53.
VWF group (VWF, THBS1, THBS2, THBS3, THBS4, COMP, FN1, COL1A2, COL1A1, COL2A1, COL4A1, COL4A2, COL4A5, COL4A6, COL4A4, COL4A3, COL6A3, COL6A1, COL6A2, COL6A5, COL6A6, COL9A3, COL9A1, COL9A2, LAMA2, LAMA1, LAMA5, LAMA3, LAMA4, LAMB1, LAMB2, LAMB3, LAMB4, LAMC1, LAMC2, LAMC3, CHAD, RELN, SPP1, VTN, TNC, TNN, TNR, TNXB, IBSP, 129507006 [COL6A]) activates the complex of ITGA1 group (ITGA1, ITGA2, ITGA2B, ITGA3, ITGA4, ITGA5, ITGA6, ITGA7, ITGA8, ITGA9, ITGA10, ITGA11, ITGAV) + ITGB1 group (ITGB1, ITGB3, ITGB4, ITGB5, ITGB6, ITGB7, ITGB8) + PTK2.
TNF activates TNFRSF1A.
FASLG activates FAS.
FAS activates FADD.
FADD activates CASP8.
CASP8 activates CASP3.
TRADD activates FADD.
PTK2 activates PXN.
PTEN inhibits Phosphatidylinositol-3,4,5-trisphosphate.
Phosphatidylinositol-3,4,5-trisphosphate activates AKT1 group (AKT1, AKT2, AKT3, 129514778 [AKT], 129517633 [AKT]).
AKT1 group inhibits the complex of TSC1 + TSC2 and FOXO1.
AKT1 group inhibits BAD and GSK3B by phosphorylation.
AKT1 group activates IKBKG/CHUK/IKBKB and MDM2 by phosphorylation.
AKT1 group indirectly activates VEGFA.
The complex of TSC1 + TSC2 inhibits RHEB.
RHEB activates MTOR.
MTOR activates RPS6KB2/RPS6KB1 by phosphorylation.
MTOR inhibits EIF4EBP1 by phosphorylation.
IKBKG/CHUK/IKBKB indirectly activates NFKB1/RELA.
GSK3B inhibits CCND1 by phosphorylation.
FOXO1 induces expression of CDKN1B and CDKN1A.
CDKN1A inhibits the complex of CDK2 + CCNE2/CCNE1/129497562 [CCNE].
The complex of CDK2 + CCNE2/CCNE1/129497562 [CCNE] activates RB1/RBL1/RBL2.
RB1/RBL1/RBL2 dissociates from E2F1.
E2F1 induces expression of CCNA2/CCNA1 and CCNE2/CCNE1/129497562 [CCNE].
CDKN1B inhibits the complex of CDK4/CDK6 + CCND1/CCND2/CCND3 and the complex of CDK2 + CCNE2/CCNE1/129497562 [CCNE].
The complex of CDK4/CDK6 + CCND1/CCND2/CCND3 activates RB1/RBL1/RBL2.
MDM2 inhibits TP53.
UBE3A inhibits the complex of TSC1 + TSC2 by phosphorylation.
PPP2CA group (PPP2CA, PPP2CB, PPP2R1B, PPP2R1A, PPP2R2A, PPP2R2C, PPP2R2B, PPP2R2D, PPP2R3C, PPP2R3A, PPP2R3B, PPP2R5C, PPP2R5E, PPP2R5B, PPP2R5A, PPP2R5D) inhibits AKT1 group.
UBE3A inhibits TP53.
TP53 induces expression of CDKN1B and CDKN1A.
PSMC1 activates RB1/RBL1/RBL2.
PDGFRB activates PIK3CD group (PIK3CD, PIK3CA, PIK3CB, PIK3R1, PIK3R3, PIK3R2) and GRB2.
PIK3CD group activates Phosphatidylinositol-3,4,5-trisphosphate.
GRB2 activates SOS2/SOS1.
SOS2/SOS1 activates HRAS/KRAS/NRAS.
HRAS/KRAS/NRAS activates RAF1.
RAF1 activates MAP2K1/MAP2K2 by phosphorylation.
MAP2K1/MAP2K2 activates MAPK1/MAPK3/129502349 [ERK] by phosphorylation.
EGF activates EGFR.
EGFR activates GRB2.
EGFR induces expression of PTGS2.
EGFR indirectly activates PIK3CD group.
PTGS2 activates Prostaglandin E2.
ATP6V1A group (ATP6V1A, ATP6V1B2, ATP6V1B1, ATP6V1C1, ATP6V1C2, ATP6V1D, ATP6V1F, ATP6V1G1, ATP6V1G3, ATP6V1G2, ATP6V1H, TCIRG1, ATP6V0A2, ATP6V0A1, ATP6V0A4, ATP6V0D2, ATP6V0D1, ATP6V0E2, ATP6V0C, ATP6V0B, ATP6AP1, 129510537 [ATPeV1E], 129503721 [ATPeV0E], 129520551 [ATPeV0E]) inhibits EGFR.
UBE3A inhibits NFX1.
NFX1 represses expression of TERT.
The complex of HDAC2/HDAC1 + CHD4 inhibits IRF1.
IRF1 induces expression of IFNB1.
Prostaglandin E2 activates PTGER4.
PTGER4 activates GNAS/129497848 [GNAS]/129512833 [GNAS].
GNAS/129497848 [GNAS]/129512833 [GNAS] indirectly activates 3',5'-Cyclic AMP.
3',5'-Cyclic AMP activates PRKACB/PRKACA.
PRKACB/PRKACA activates CREB1 group (CREB1, CREB3, CREB3L1, CREB3L4, CREB3L2, CREB3L3, CREB5, 129518269 [CREB1]).
PRKACB/PRKACA inhibits BAX by phosphorylation.
CREB1 group induces expression of PTGER4.
IFNB1 group (IFNB1, 129494481 [IFNA], 129494482 [IFNA], 129494483 [IFNA], 129494485 [IFNA], 129494486 [IFNA], 129494487 [IFNA], 129494488 [IFNA], 129494489 [IFNA], 129494490 [IFNA], 129494491 [IFNA], 129494492 [IFNA], 129494493 [IFNA], 129494495 [IFNA], 129494496 [IFNA], 129494497 [IFNA], 129494498 [IFNA], 129494499 [IFNA], 129494500 [IFNA], 129494696 [IFNA], 129494819 [IFNA], 129495209 [IFNA], 129495280 [IFNA], 129495282 [IFNA]) activates the complex of IFNAR1 + IFNAR2.
The complex of IFNAR1 + IFNAR2 activates STAT2.
The complex of IFNAR1 + IFNAR2 binds JAK1 and TYK2.
STAT2 binds STAT1.
STAT1 binds STAT2.
IRF9 binds the complex of STAT1 + STAT2.
The complex of STAT1 + STAT2 induces expression of EIF2AK2, OASL/129507891 [OASL], MX2/MX1 and ISG15.
JAG1 activates NOTCH1 group (NOTCH1, NOTCH2, NOTCH3, NOTCH4).
RFNG/MFNG/LFNG inhibits NOTCH1 group.
The complex of NFX1 + PSEN1 indirectly induces expression of NOTCH1 group.
The complex of NOTCH1 group + RBPJ/RBPJL + MAML1/MAML3/MAML2 induces expression of HES1 group (HES1, HES6, HES7, HES3, HES4, HES5) and HEY2/HEY1/HEYL.

[Genes]
WNT2B (129501220): protein Wnt-2b isoform X1 [K00182]
WNT2 (129502893): protein Wnt-2 [K00182]
WNT3 (129506798): LOW QUALITY PROTEIN: proto-oncogene Wnt-3 [K00312]
WNT3A (129515047): protein Wnt-3a [K00312]
WNT4 (129513678): protein Wnt-4 isoform X1 [K00408]
WNT5B (129503341): protein Wnt-5b isoform X1 [K00444]
WNT5A (129521805): protein Wnt-5a isoform X1 [K00444]
WNT6 (129523023): protein Wnt-6 [K00445]
WNT7B (129511925): protein Wnt-7b isoform X1 [K00572]
WNT7A (129521980): protein Wnt-7a [K00572]
WNT8B (129493561): protein Wnt-8b [K00714]
WNT8A (129494611): protein Wnt-8a [K00714]
PKM (129506262): pyruvate kinase PKM isoform X1 [K00873; EC 2.7.1.40]
129512623: pyruvate kinase PKM-like [K00873; EC 2.7.1.40]
PIK3CD (129496789): phosphatidylinositol 4,5-bisphosphate 3-kinase catalytic subunit delta isoform isoform X1 [K00922; EC 2.7.1.153]
PIK3CA (129498637): phosphatidylinositol 4,5-bisphosphate 3-kinase catalytic subunit alpha isoform [K00922; EC 2.7.1.153]
PIK3CB (129507069): phosphatidylinositol 4,5-bisphosphate 3-kinase catalytic subunit beta isoform [K00922; EC 2.7.1.153]
WNT9B (129500703): protein Wnt-9b [K01064]
WNT9A (129514999): protein Wnt-9a [K01064]
PTEN (129507556): phosphatidylinositol 3,4,5-trisphosphate 3-phosphatase and dual-specificity protein phosphatase PTEN [K01110; EC 3.1.3.16, 3.1.3.48, 3.1.3.67]
WNT10B (129517200): protein Wnt-10b [K01357]
WNT10A (129522994): protein Wnt-10a [K01357]
WNT11 (129506696): protein Wnt-11 [K01384]
WNT16 (129502963): protein Wnt-16 isoform X1 [K01558]
APC (129519526): adenomatous polyposis coli protein isoform X1 [K02085]
APC2 (129521503): LOW QUALITY PROTEIN: adenomatous polyposis coli protein 2 [K02085]
CDK4 (129511485): cyclin-dependent kinase 4 [K02089; EC 2.7.11.22]
CDK6 (129498092): cyclin-dependent kinase 6 [K02091; EC 2.7.11.22]
CTNNB1 (129506984): catenin beta-1 [K02105]
ATP6V1H (129505341): V-type H+-transporting ATPase subunit H [K02144]
ATP6V1A (129503673): V-type H+-transporting ATPase subunit A [K02145; EC 7.1.2.2]
ATP6V0D2 (129495723): V-type H+-transporting ATPase subunit d [K02146]
ATP6V0D1 (129497414): V-type H+-transporting ATPase subunit d [K02146]
ATP6V1B2 (129493782): V-type H+-transporting ATPase subunit B [K02147]
ATP6V1B1 (129511294): V-type H+-transporting ATPase subunit B [K02147]
ATP6V1C1 (129495761): V-type H+-transporting ATPase subunit C [K02148]
ATP6V1C2 (129510942): V-type H+-transporting ATPase subunit C [K02148]
ATP6V1D (129496014): V-type H+-transporting ATPase subunit D [K02149]
129510537: LOW QUALITY PROTEIN: V-type proton ATPase subunit E 1-like [K02150]
ATP6V1F (129498187): V-type H+-transporting ATPase subunit F [K02151]
ATP6V1G1 (129495153): V-type H+-transporting ATPase subunit G [K02152]
ATP6V1G3 (129506006): V-type H+-transporting ATPase subunit G [K02152]
ATP6V1G2 (129512617): V-type H+-transporting ATPase subunit G [K02152]
129503721: V-type proton ATPase subunit e 1-like [K02153]
ATP6V0E2 (129515697): V-type proton ATPase subunit e 2 [K02153]
129520551: LOW QUALITY PROTEIN: V-type proton ATPase subunit e 1-like [K02153]
TCIRG1 (129503075): V-type H+-transporting ATPase subunit a [K02154]
ATP6V0A2 (129507732): V-type H+-transporting ATPase subunit a [K02154]
ATP6V0A1 (129512464): V-type H+-transporting ATPase subunit a [K02154]
ATP6V0A4 (129515872): V-type H+-transporting ATPase subunit a [K02154]
ATP6V0C (129520292): V-type H+-transporting ATPase 16kDa proteolipid subunit [K02155]
AXIN1 (129519365): axin-1 isoform X1 [K02157]
BAD (129503119): bcl2-associated agonist of cell death [K02158]
BAX (129501028): apoptosis regulator BAX isoform X1 [K02159]
CASP3 (129503548): caspase-3 isoform X1 [K02187; EC 3.4.22.56]
CDK2 (129511299): cyclin-dependent kinase 2 isoform X1 [K02206; EC 2.7.11.22]
FZD2 (129510346): frizzled-2 [K02235]
FZD3 (129493707): frizzled-3 [K02329]
DVL2 (129496981): segment polarity protein dishevelled homolog DVL-2 isoform X1 [K02353]
DVL1 (129497764): segment polarity protein dishevelled homolog DVL-1 isoform X1 [K02353]
DVL3 (129498669): segment polarity protein dishevelled homolog DVL-3 isoform X1 [K02353]
FZD4 (129506743): frizzled-4 [K02354]
FADD (129503100): FAS-associated death domain protein [K02373]
FZD8 (129499073): frizzled-8 [K02375]
FZD5 (129522741): LOW QUALITY PROTEIN: frizzled-5 [K02375]
FZD6 (129495713): frizzled-6 isoform X1 [K02376]
FZD1 (129498263): frizzled-1 [K02432]
FZD7 (129522877): frizzled-7 isoform X1 [K02432]
NFKB1 (129521190): nuclear factor NF-kappa-B p105 subunit isoform X1 [K02580]
NOTCH1 (129509494): Notch 1 [K02599]
TCF7 (129494859): transcription factor 7 isoform X1 [K02620]
PIK3R1 (129513452): phosphatidylinositol 3-kinase regulatory subunit alpha isoform X1 [K02649]
PIK3R3 (129520803): phosphatidylinositol 3-kinase regulatory subunit gamma isoform X1 [K02649]
PIK3R2 (129522073): phosphatidylinositol 3-kinase regulatory subunit beta [K02649]
HRAS (129494224): GTPase HRas isoform X1 [K02833]
FZD10 (129508175): frizzled-10 [K02842]
FZD9 (129519529): frizzled-9 [K02842]
PSMC1 (129496104): 26S proteasome regulatory subunit 4 isoform X1 [K03062]
GSK3B (129503652): glycogen synthase kinase-3 beta isoform X1 [K03083; EC 2.7.11.26]
SOS2 (129496132): son of sevenless homolog 2 [K03099]
SOS1 (129510881): son of sevenless homolog 1 isoform X1 [K03099]
TBPL2 (129495995): transcription initiation factor TFIID TATA-box-binding protein [K03120]
TBPL1 (129509262): transcription initiation factor TFIID TATA-box-binding protein [K03120]
TBP (129513039): transcription initiation factor TFIID TATA-box-binding protein [K03120]
TNF (129512779): tumor necrosis factor [K03156]
TNFRSF1A (129503428): tumor necrosis factor receptor superfamily member 1A isoform X1 [K03158]
TRADD (129497106): tumor necrosis factor receptor type 1-associated DEATH domain protein isoform X1 [K03171]
TRAF3 (129496135): TNF receptor-associated factor 3 [K03174]
WNT1 (129517408): proto-oncogene Wnt-1 [K03209]
PPP2R1B (129496920): serine/threonine-protein phosphatase 2A 65 kDa regulatory subunit A beta isoform [K03456]
PPP2R1A (129500198): serine/threonine-protein phosphatase 2A 65 kDa regulatory subunit A alpha isoform isoform X1 [K03456]
ATP6V0B (129520674): V-type H+-transporting ATPase 21kDa proteolipid subunit [K03661]
ATP6AP1 (129518833): V-type H+-transporting ATPase S1 subunit [K03662]
VWF (129503403): von Willebrand factor [K03900]
PARD3 (129499040): partitioning defective 3 homolog isoform X1 [K04237]
PTGER4 (129509695): prostaglandin E receptor 4 [K04261]
PRKACB (129519960): cAMP-dependent protein kinase catalytic subunit beta isoform X1 [K04345; EC 2.7.11.11]
PRKACA (129521768): cAMP-dependent protein kinase catalytic subunit alpha isoform X1 [K04345; EC 2.7.11.11]
PPP2R2A (129493701): serine/threonine-protein phosphatase 2A 55 kDa regulatory subunit B alpha isoform [K04354]
PPP2R2C (129510133): protein phosphatase 2, regulatory subunit B, gamma isoform X1 [K04354]
PPP2R2B (129514136): serine/threonine-protein phosphatase 2A 55 kDa regulatory subunit B beta isoform isoform X1 [K04354]
PPP2R2D (129523403): serine/threonine-protein phosphatase 2A 55 kDa regulatory subunit B delta isoform isoform X1 [K04354]
EGF (129521218): pro-epidermal growth factor isoform X1 [K04357]
EGFR (129494118): epidermal growth factor receptor isoform X1 [K04361; EC 2.7.10.1]
GRB2 (129511906): growth factor receptor-bound protein 2 [K04364]
RAF1 (129522592): RAF proto-oncogene serine/threonine-protein kinase isoform X1 [K04366; EC 2.7.11.1]
MAP2K1 (129506345): dual specificity mitogen-activated protein kinase kinase 1 [K04368; EC 2.7.12.2]
MAP2K2 (129522322): dual specificity mitogen-activated protein kinase kinase 2 [K04369; EC 2.7.12.2]
129502349: mitogen-activated protein kinase 1/3 [K04371; EC 2.7.11.24]
MAPK1 (129507918): mitogen-activated protein kinase 1 [K04371; EC 2.7.11.24]
MAPK3 (129519082): mitogen-activated protein kinase 3 [K04371; EC 2.7.11.24]
PPP2CA (129495162): serine/threonine-protein phosphatase 2A catalytic subunit alpha isoform [K04382; EC 3.1.3.16]
PPP2CB (129515674): serine/threonine-protein phosphatase 2A catalytic subunit beta isoform [K04382; EC 3.1.3.16]
AXIN2 (129507164): axin-2 isoform X1 [K04385]
FASLG (129506047): tumor necrosis factor ligand superfamily member 6 [K04389]
FAS (129508172): tumor necrosis factor receptor superfamily member 6 [K04390]
CDC42 (129514007): cell division control protein 42 homolog isoform X1 [K04393]
129520729: cell division control protein 42 homolog [K04393]
CASP8 (129523021): caspase-8 [K04398; EC 3.4.22.61]
TP53 (129497070): cellular tumor antigen p53 isoform X1 [K04451]
AKT1 (129495892): RAC-alpha serine/threonine-protein kinase [K04456; EC 2.7.11.1]
AKT2 (129499851): RAC-beta serine/threonine-protein kinase isoform X1 [K04456; EC 2.7.11.1]
AKT3 (129508823): RAC-gamma serine/threonine-protein kinase [K04456; EC 2.7.11.1]
129514778: RAC serine/threonine-protein kinase [K04456; EC 2.7.11.1]
129517633: RAC serine/threonine-protein kinase [K04456; EC 2.7.11.1]
CHUK (129493669): inhibitor of nuclear factor kappa-B kinase subunit alpha isoform X1 [K04467; EC 2.7.11.10]
TCF7L1 (129510910): transcription factor 7-like 1 [K04490]
TCF7L2 (129493862): transcription factor 7-like 2 isoform X1 [K04491]
EP300 (129511409): histone acetyltransferase p300 isoform X1 [K04498; EC 2.3.1.48]
CREBBP (129520280): CREB-binding protein isoform X1 [K04498; EC 2.3.1.48]
CCND1 (129502968): G1/S-specific cyclin-D1 [K04503]
PSEN1 (129496031): presenilin-1 isoform X1 [K04505; EC 3.4.23.-]
GNAS (129497792): guanine nucleotide-binding protein G(s) subunit alpha isoforms XLas isoform X1 [K04632]
129497848: guanine nucleotide-binding protein G(s) subunit alpha [K04632]
129512833: guanine nucleotide-binding protein G(s) subunit alpha [K04632]
THBS2 (129500562): LOW QUALITY PROTEIN: thrombospondin-2 [K04659]
THBS3 (129509097): thrombospondin-3 isoform X1 [K04659]
THBS4 (129521049): thrombospondin-4 [K04659]
COMP (129521837): cartilage oligomeric matrix protein [K04659]
RBL1 (129521667): retinoblastoma-like protein 1 [K04681]
RPS6KB2 (129501834): ribosomal protein S6 kinase beta-2 isoform X1 [K04688; EC 2.7.11.1]
RPS6KB1 (129510988): ribosomal protein S6 kinase beta-1 isoform X1 [K04688; EC 2.7.11.1]
IRF9 (129499451): interferon regulatory factor 9 [K04693]
ATM (129496600): serine-protein kinase ATM isoform X1 [K04728; EC 2.7.11.1]
RELA (129503049): transcription factor p65 isoform X1 [K04735]
PDGFRB (129509546): platelet-derived growth factor receptor beta isoform X1 [K05089; EC 2.7.10.1]
IFNAR1 (129502186): interferon alpha/beta receptor 1 isoform X1 [K05130]
IFNAR2 (129502075): interferon alpha/beta receptor 2 isoform X1 [K05131]
TLR3 (129503555): toll-like receptor 3 [K05401]
TBK1 (129511757): serine/threonine-protein kinase TBK1 isoform X1 [K05410; EC 2.7.11.10]
IRF3 (129499930): interferon regulatory factor 3 isoform X1 [K05411]
129494481: interferon alpha [K05414]
129494482: interferon alpha [K05414]
129494483: interferon alpha [K05414]
129494485: interferon alpha [K05414]
129494486: interferon alpha [K05414]
129494487: interferon alpha [K05414]
129494488: interferon alpha [K05414]
129494489: interferon alpha [K05414]
129494490: interferon alpha [K05414]
129494491: interferon alpha [K05414]
129494492: interferon alpha [K05414]
129494493: interferon alpha [K05414]
129494495: interferon alpha [K05414]
129494496: interferon alpha [K05414]
129494497: interferon alpha [K05414]
129494498: interferon alpha [K05414]
129494499: interferon alpha [K05414]
129494500: interferon alpha [K05414]
129494696: interferon alpha [K05414]
129494819: interferon alpha [K05414]
129495209: interferon alpha [K05414]
129495280: interferon alpha [K05414]
129495282: interferon alpha [K05414]
IFNB1 (129494739): interferon beta [K05415]
VEGFA (129512852): vascular endothelial growth factor A [K05448]
MAGI1 (129521438): membrane-associated guanylate kinase, WW and PDZ domain-containing protein 1 isoform X1 [K05631]
LAMC1 (129505908): laminin subunit gamma-1 [K05635]
LAMB1 (129494237): laminin subunit beta-1 [K05636]
LAMA2 (129499887): laminin subunit alpha-2 [K05637]
LAMA1 (129509151): laminin subunit alpha-1 [K05637]
FN1 (129522717): fibronectin isoform X1 [K05717]
ITGB1 (129499050): integrin beta-1 [K05719]
PTK2 (129502645): focal adhesion kinase 1 isoform X1 [K05725; EC 2.7.10.2]
PXN (129507741): paxillin isoform X1 [K05760]
TICAM1 (129522440): TIR domain-containing adapter molecule 1 [K05842]
129518269: cyclic AMP-responsive element-binding protein 1-like [K05870]
CREB1 (129522997): cyclic AMP-responsive element-binding protein 1 isoform X1 [K05870]
RFNG (129503081): fringe [K05948; EC 2.4.1.222]
MFNG (129512035): fringe [K05948; EC 2.4.1.222]
LFNG (129520131): fringe [K05948; EC 2.4.1.222]
JAG1 (129523312): protein jagged-1 [K06052]
RBPJ (129510316): recombining binding protein suppressor of hairless isoform X1 [K06053]
RBPJL (129522224): recombining binding protein suppressor of hairless-like protein [K06053]
HES1 (129507385): transcription factor HES-1 [K06054]
HES5 (129497745): hairy and enhancer of split 5 [K06055]
MAML1 (129494884): mastermind [K06061]
MAML3 (129504351): mastermind [K06061]
MAML2 (129506698): mastermind [K06061]
HDAC2 (129512681): histone deacetylase 2 [K06067; EC 3.5.1.98]
HDAC1 (129513704): histone deacetylase 1 [K06067; EC 3.5.1.98]
PRKCI (129498642): protein kinase C iota type isoform X1 [K06069; EC 2.7.11.13]
CRB3 (129521508): protein crumbs homolog 3 [K06090]
PALS1 (129496012): protein PALS1 isoform X1 [K06091]
PATJ (129497135): inaD-like protein isoform X1 [K06092]
PARD6G (129495434): partitioning defective 6 homolog gamma [K06093]
PARD6B (129496141): partitioning defective 6 homolog beta [K06093]
PARD6A (129497767): partitioning defective 6 homolog alpha isoform X1 [K06093]
129514473: partitioning defective 6 homolog gamma-like [K06093]
LLGL1 (129497125): lethal(2) giant larvae protein homolog 1 [K06094]
LLGL2 (129512263): LLGL scribble cell polarity complex component 2 isoform X1 [K06094]
COL1A2 (129498243): collagen alpha-2(I) chain [K06236]
COL1A1 (129507673): collagen alpha-1(I) chain [K06236]
COL4A1 (129516380): collagen alpha-1(IV) chain [K06237]
COL4A2 (129516381): collagen alpha-2(IV) chain [K06237]
COL4A5 (129517705): collagen alpha-5(IV) chain [K06237]
COL4A6 (129517794): LOW QUALITY PROTEIN: collagen alpha-6(IV) chain [K06237]
COL4A4 (129523346): collagen alpha-4(IV) chain [K06237]
COL4A3 (129523347): collagen alpha-3(IV) chain [K06237]
COL6A3 (129493880): collagen type VI alpha [K06238]
COL6A1 (129502058): collagen type VI alpha [K06238]
COL6A2 (129502059): collagen type VI alpha [K06238]
COL6A5 (129506895): collagen type VI alpha [K06238]
COL6A6 (129506935): collagen type VI alpha [K06238]
129507006: collagen type VI alpha [K06238]
LAMA5 (129496449): laminin subunit alpha-5 [K06240]
LAMA3 (129508841): laminin subunit alpha-3 isoform X1 [K06240]
LAMA4 (129512475): laminin subunit alpha-4 isoform X1 [K06241]
LAMB2 (129521921): laminin subunit beta-2 isoform X1 [K06243]
LAMB3 (129505974): laminin subunit beta-3 [K06244]
LAMB4 (129494236): LOW QUALITY PROTEIN: laminin subunit beta-4 [K06245]
LAMC2 (129505982): laminin subunit gamma-2 [K06246]
LAMC3 (129510461): laminin subunit gamma-3 isoform X1 [K06247]
CHAD (129505375): chondroadherin [K06248]
RELN (129494283): reelin [K06249; EC 3.4.21.-]
SPP1 (129501726): osteopontin isoform X1 [K06250]
VTN (129507769): vitronectin [K06251]
TNC (129494528): tenascin [K06252]
TNN (129506042): tenascin [K06252]
TNR (129506078): tenascin [K06252]
TNXB (129512997): tenascin [K06252]
IBSP (129501864): integrin binding sialoprotein [K06253]
ITGA2B (129517464): integrin alpha-IIb isoform X1 [K06476]
ITGA1 (129509436): integrin alpha-1 [K06480]
ITGA2 (129509463): integrin alpha-2 [K06481]
ITGA3 (129508260): integrin alpha-3 isoform X1 [K06482]
ITGA4 (129498932): integrin alpha-4 isoform X1 [K06483]
ITGA5 (129517324): integrin alpha-5 [K06484]
ITGA6 (129498507): integrin alpha-6 isoform X1 [K06485]
ITGAV (129498520): integrin alpha-V isoform X1 [K06487]
ITGB3 (129515660): integrin beta-3 isoform X1 [K06493]
ITGB4 (129505593): integrin beta-4 isoform X1 [K06525]
ITGA7 (129511683): integrin alpha-7 isoform X1 [K06583]
ITGA8 (129513919): integrin alpha-8 [K06584]
ITGA9 (129507173): integrin alpha-9 [K06585]
ITGA10 (129501540): integrin alpha-10 isoform X1 [K06586]
ITGA11 (129506197): integrin alpha-11 [K06587]
ITGB5 (129503672): integrin beta-5 isoform X1 [K06588]
ITGB6 (129498547): integrin beta-6 isoform X1 [K06589]
ITGB7 (129517201): integrin beta-7 isoform X1 [K06590]
ITGB8 (129502721): integrin beta-8 isoform X1 [K06591]
RB1 (129516428): retinoblastoma-associated protein isoform X1 [K06618]
CDKN1B (129517176): cyclin-dependent kinase inhibitor 1B [K06624]
CDKN1A (129512989): cyclin-dependent kinase inhibitor 1 [K06625]
CCNE2 (129495669): G1/S-specific cyclin-E2 [K06626]
129497562: G1/S-specific cyclin-E1 [K06626]
CCNE1 (129501012): G1/S-specific cyclin-E1 [K06626]
CCNA2 (129504315): cyclin-A2 [K06627]
CCNA1 (129504591): cyclin-A1 [K06627]
ATR (129507041): serine/threonine-protein kinase ATR isoform X1 [K06640; EC 2.7.11.1]
MDM2 (129511628): E3 ubiquitin-protein ligase Mdm2 isoform X1 [K06643; EC 2.3.2.27]
129499223: class I histocompatibility antigen, Gogo-OKO alpha chain-like isoform X1 [K06751]
129512639: DLA class I histocompatibility antigen, A9/A9 alpha chain [K06751]
129512971: DLA class I histocompatibility antigen, A9/A9 alpha chain-like isoform X1 [K06751]
129513138: DLA class I histocompatibility antigen, A9/A9 alpha chain-like [K06751]
129513147: DLA class I histocompatibility antigen, A9/A9 alpha chain-like [K06751]
FOXO1 (129504466): forkhead box protein O1 [K07201]
MTOR (129513263): serine/threonine-protein kinase mTOR [K07203; EC 2.7.11.1]
EIF4EBP1 (129515882): eukaryotic translation initiation factor 4E-binding protein 1 [K07205]
TSC1 (129507605): hamartin isoform X1 [K07206]
TSC2 (129519340): tuberin isoform X1 [K07207]
RHEB (129515866): GTP-binding protein Rheb [K07208]
IKBKB (129515857): inhibitor of nuclear factor kappa-B kinase subunit beta isoform X1 [K07209; EC 2.7.11.10]
IKBKG (129517602): NF-kappa-B essential modulator isoform X1 [K07210]
IKBKE (129515179): inhibitor of nuclear factor kappa-B kinase subunit epsilon isoform X1 [K07211; EC 2.7.11.10]
KRAS (129505561): GTPase KRas isoform X1 [K07827]
NRAS (129501466): GTPase NRas [K07828]
COL9A3 (129496627): collagen type IX alpha [K08131]
COL9A1 (129512699): collagen type IX alpha [K08131]
COL9A2 (129520860): collagen type IX alpha [K08131]
CSNK1A1 (129509530): casein kinase I isoform X1 [K08957; EC 2.7.11.1]
CREB5 (129502771): cyclic AMP-responsive element-binding protein 5 isoform X1 [K09047]
CREB3 (129494799): cyclic AMP-responsive element-binding protein 3 isoform X1 [K09048]
CREB3L1 (129503105): cyclic AMP-responsive element-binding protein 3-like protein 1 [K09048]
CREB3L4 (129508719): cyclic AMP-responsive element-binding protein 3-like protein 4 isoform X1 [K09048]
CREB3L2 (129515926): cyclic AMP-responsive element-binding protein 3-like protein 2 [K09048]
CREB3L3 (129522278): cyclic AMP-responsive element-binding protein 3-like protein 3 [K09048]
HES6 (129493682): hairy and enhancer of split 2/6/7 [K09087]
HES7 (129497666): hairy and enhancer of split 2/6/7 [K09087]
HES3 (129497138): hairy and enhancer of split 3 [K09088]
HES4 (129497486): hairy and enhancer of split 4 [K09089]
HEY2 (129500817): hairy and enhancer of split related with YRPW motif [K09091]
HEY1 (129505300): hairy and enhancer of split related with YRPW motif [K09091]
HEYL (129520747): hairy and enhancer of split related with YRPW motif [K09091]
IRF1 (129494862): interferon regulatory factor 1 [K09444]
CCND2 (129503406): G1/S-specific cyclin-D2 [K10151]
CCND3 (129512587): G1/S-specific cyclin-D3 isoform X1 [K10152]
129512530: tubulin gamma-1 chain [K10389]
129512536: tubulin gamma-2 chain [K10389]
UBE3A (129510154): ubiquitin-protein ligase E3A isoform X1 [K10587; EC 2.3.2.26]
UBR4 (129514226): E3 ubiquitin-protein ligase UBR4 [K10691; EC 2.3.2.27]
TERT (129498630): LOW QUALITY PROTEIN: telomerase reverse transcriptase [K11126; EC 2.7.7.49]
JAK1 (129497055): tyrosine-protein kinase JAK1 [K11217; EC 2.7.10.2]
TYK2 (129521932): non-receptor tyrosine-protein kinase TYK2 [K11219; EC 2.7.10.2]
STAT1 (129522804): signal transducer and activator of transcription 1-alpha/beta [K11220]
STAT2 (129511791): signal transducer and activator of transcription 2 isoform X1 [K11221]
129513773: transcriptional adapter 3 [K11315]
TADA3 (129522293): transcriptional adapter 3 [K11315]
PPP2R3C (129499435): serine/threonine-protein phosphatase 2A regulatory subunit B'' subunit gamma isoform X1 [K11583]
PPP2R3A (129507056): serine/threonine-protein phosphatase 2A regulatory subunit B'' subunit alpha isoform X1 [K11583]
PPP2R3B (129518439): serine/threonine-protein phosphatase 2A regulatory subunit B'' subunit beta isoform X1 [K11583]
PPP2R5C (129496100): serine/threonine-protein phosphatase 2A 56 kDa regulatory subunit gamma isoform isoform X1 [K11584]
PPP2R5E (129496178): serine/threonine-protein phosphatase 2A 56 kDa regulatory subunit epsilon isoform isoform X1 [K11584]
PPP2R5B (129500374): serine/threonine-protein phosphatase 2A 56 kDa regulatory subunit beta isoform [K11584]
PPP2R5A (129505930): serine/threonine-protein phosphatase 2A 56 kDa regulatory subunit alpha isoform isoform X1 [K11584]
PPP2R5D (129512900): serine/threonine-protein phosphatase 2A 56 kDa regulatory subunit delta isoform [K11584]
CHD4 (129503350): chromodomain-helicase-DNA-binding protein 4 [K11643; EC 5.6.2.-]
PTGS2 (129505764): prostaglandin G/H synthase 2 isoform X1 [K11987; EC 1.14.99.1]
DLG2 (129506643): disks large homolog 2 isoform X1 [K12075]
DLG1 (129503650): disks large homolog 1 isoform X1 [K12076]
ISG15 (129497315): ubiquitin-like protein ISG15 [K12159]
NFX1 (129494697): transcriptional repressor NF-X1 [K12236]
NHERF1 (129506904): Na(+)/H(+) exchange regulatory cofactor NHE-RF1 [K13365]
129512365: B-cell receptor-associated protein 31 [K14009]
BCAP31 (129518619): B-cell receptor-associated protein 31 [K14009]
BAK1 (129513046): bcl-2 homologous antagonist/killer isoform X1 [K14021]
129507891: 2'-5'-oligoadenylate synthase-like protein [K14608]
OASL (129507968): 2'-5'-oligoadenylate synthase-like protein [K14608]
MX2 (129501986): interferon-induced GTP-binding protein Mx [K14754]
MX1 (129502227): interferon-induced GTP-binding protein Mx [K14754]
SCRIB (129502594): LOW QUALITY PROTEIN: protein scribble homolog [K16175]
EIF2AK2 (129510944): interferon-induced, double-stranded RNA-activated protein kinase [K16195; EC 2.7.11.1]
RBL2 (129514164): retinoblastoma-like protein 2 [K16332]
THBS1 (129504160): thrombospondin-1 [K16857]
E2F1 (129496621): transcription factor E2F1 [K17454]
PRKCZ (129497722): protein kinase C zeta type isoform X1 [K18952; EC 2.7.11.13]
COL2A1 (129505711): collagen type II alpha [K19719]
NOTCH2 (129501384): neurogenic locus notch homolog protein 2 isoform X1 [K20994]
NOTCH3 (129521495): neurogenic locus notch homolog protein 3 [K20995]
NOTCH4 (129512969): Notch 4 [K20996]
DLG3 (129518267): disks large homolog 3 isoform X1 [K21098]

Name of this pathway: Human papillomavirus infection - Nyctereutes procyonoides (raccoon dog)
KEGG pathway npo05165
Class: Human Diseases > Infectious disease: viral

Human papillomavirus (HPV) is a non-enveloped, double-stranded DNA virus. HPV infect mucoal and cutaneous epithelium resulting in several types of pathologies, most notably, cervical cancer. All types of HPV share a common genomic structure and encode eight proteins: E1, E2, E4, E5, E6, and E7 (early) and L1 and L2 (late). It has been demonstrated that E1 and E2 are involved in viral transcription and replication. The functions of the E4 protein is not yet fully understood. E5, E6, and E7 act as oncoproteins. E5 inhibits the V-ATPase, prolonging EGFR signaling and thereby promoting cell proliferation. The expression of E6 and E7 not only inhibits the tumor suppressors p53 and Rb, but also alters additional signalling pathways. Among these pathways, PI3K/Akt signalling cascade plays a very important role in HPV-induced carcinogenesis. The L1 and L2 proteins form icosahedral capsids for progeny virion generation.
